7,8-dihydroneopterin triphosphate biosynthesis in Chryseolinea soli

Class: Cofactor biosynthesis. Proteins placed by automatic annotation (unreviewed entries).

Sub-pathway: 7,8-dihydroneopterin triphosphate from GTP
Step 1 of 1: GTP cyclohydrolase I (EC 3.5.4.16). Genes: folE (D4L85_21880, A0A385SQD8)
  GTP + H2O = 7,8-dihydroneopterin 3'-triphosphate + formate + H(+) [RHEA:17473]
